AGORA2 Ralstonia sp 5 7 47FAA: Vitamin B12 metabolism
Organism: Ralstonia sp 5 7 47FAA
15 reactions and 16 genes.

- ATP + Cobinamide + H+ ⇌ Adenosyl cobinamide + triphosphate(5-) in the cytosol. Cobinamide adenyltransferase (EC 2.5.1.17), encoded by 658664.3.peg.2768 or 658664.3.peg.2996. MetaNetX MNXR81868.
- Adenosyl cobinamide + ATP → Adenosyl cobinamide phosphate + ADP + H+ in the cytosol. Adenosyl cobinamide kinase (EC 2.7.1.156), encoded by 658664.3.peg.3003. MetaNetX MNXR81559.
- Adenosyl cobinamide phosphate + GTP + H+ → Adenosine-GDP-cobinamide + Diphosphate in the cytosol. Adenosyl cobinamide phosphate guanyltransferase (EC 2.7.1.156), encoded by 658664.3.3003_35.peg. MetaNetX MNXR356.
- Adenosine-GDP-cobinamide + N1-(alpha-D-ribosyl)-5,6-dimethylbenzimidazole → Adenosylcobalamin + GMP + H+ in the cytosol. Adenosylcobalamin 5-phosphate synthase (EC 3.1.3.73), encoded by 658664.3.2998_37.peg. MetaNetX MNXR81563.
- ATP + Cob(I)alamin + H+ ⇌ Adenosylcobalamin + triphosphate(5-) in the cytosol. cob(I)alamin adenosyltransferase (EC 2.5.1.17), encoded by 658664.3.peg.2768 or 658664.3.peg.2996. MetaNetX MNXR81874.
- Adenosyl cobinamide + GTP → Adenosyl cobinamide phosphate + GDP + H+ in the cytosol. Adenosyl cobinamide kinase (GTP) (EC 2.7.1.156), encoded by 658664.3.peg.3003. MetaNetX MNXR85460.
- 2 S-Adenosyl-L-methionine + Coproporphyrinogen III → 2 CO2 + 2 5-Deoxyadenosine + 2 L-methionine + Protoporphyrinogen IX in the cytosol. Oxygen Independent coproporphyrinogen-III oxidase (EC 1.3.99.22), encoded by 658664.3.peg.2059. MetaNetX MNXR1273.
- ATP + Cob(I)yrinate a,c diamide + H+ → Adenosyl cobyrinate diamide + triphosphate(5-) in the cytosol. cob(I)yrinic acid a,c-diamide adenosyltransferase (EC 2.5.1.17), encoded by 658664.3.2768_31.peg or 658664.3.2996_29.peg. MetaNetX MNXR82082.
- Adenosyl cobyrinate diamide + 4 ATP + 4 L-glutamine + 4 H2O → adenosyl-cobyric acid + 4 ADP + 4 L-glutamate + 4 H+ + 4 phosphate in the cytosol. adenosylcobyric acid synthase (glutamine-hydrolysing) (EC 6.3.5.10), encoded by 658664.3.3004.peg. MetaNetX MNXR81554.
- adenosyl-cobyric acid + D-1-Aminopropan-2-ol O-phosphate + ATP → Adenosyl cobinamide phosphate + ADP + H+ + phosphate in the cytosol. adenosylcobinamide-phosphate synthase (EC 6.3.1.10), encoded by 658664.3.2503_33.peg or 658664.3.3002_33.peg. MetaNetX MNXR469.
- N1-(5-Phospho-alpha-D-ribosyl)-5,6-dimethylbenzimidazole + H2O → phosphate + N1-(alpha-D-ribosyl)-5,6-dimethylbenzimidazole in the cytosol. alpha-ribazole 5-phosphate phosphatase (EC 3.1.3.-), encoded by 658664.3.peg.2999. MetaNetX MNXR4671.
- H+ + L-Threonine O-3-phosphate → D-1-Aminopropan-2-ol O-phosphate + CO2 in the cytosol. threonine-phosphate decarboxylase (EC 4.1.1.81), encoded by 658664.3.3001.peg. MetaNetX MNXR5061.
- 2 S-Adenosyl-L-methionine + Uroporphyrinogen III → 2 S-Adenosyl-L-homocysteine + dihydrosirohydrochlorin + H+ in the cytosol. uroporphyrinogen methyltransferase (EC 2.1.1.107), encoded by 658664.3.peg.2976. MetaNetX MNXR5286.
- dihydrosirohydrochlorin + NAD+ → H+ + NADH + sirohydrochlorin in the cytosol. sirohydrochlorin dehydrogenase (NAD) (EC 1.3.1.76, 2.1.1.107), encoded by 658664.3.2976_2.peg. MetaNetX MNXR69898.
- Co2+ + sirohydrochlorin → cobalt-precorrin 2 + H+ in the cytosol. sirohydrochlorin cobaltochelatase, irreversible (EC 4.99.1.3), encoded by 658664.3.2978_4.peg. MetaNetX MNXR85382.